Mureine biosynthesis in Methylacidiphilum kamchatkense Kam1

Genome GCF_007475525.1 (Verrucomicrobiota); 10 of 11 orthologous groups present.

- MurA, UDP-N-acetylglucosamine enolpyruvyl transferase (COG0766; EC 2.5.1.7): kam1_RS02695 (WP_143958221.1, 421 aa)
- MurB, UDP-N-acetylmuramate dehydrogenase (COG0812; 1.3.1.98): kam1_RS06630 (WP_039720640.1, 761 aa)
- MurC, UDP-N-acetylmuramate-alanine ligase (COG0773; EC 6.3.2.8): kam1_RS06630 (WP_039720640.1, 761 aa), kam1_RS09230 (WP_039720844.1, 477 aa)
- MurD, UDP-N-acetylmuramoylalanine-D-glutamate ligase (COG0771; EC 6.3.2.9): kam1_RS09455 (WP_039721413.1, 438 aa)
- MurE, UDP-N-acetylmuramyl tripeptide synthase (COG0769; EC 6.3.2.13): kam1_RS06660 (WP_039720634.1, 496 aa)
- MurF, UDP-N-acetylmuramyl pentapeptide synthase (COG0770; EC 6.3.2.10): kam1_RS06655 (WP_039720635.1, 459 aa)
- Rfe, UDP-N-acetylmuramyl pentapeptide phosphotransferase/UDP-N-acetylglucosamine-1-phosphate transferase (COG0472; EC 2.7.8.13): kam1_RS06650 (WP_039720636.1, 366 aa)
- MurG, UDP-N-acetylglucosamine:LPS N-acetylglucosamine transferase (COG0707; EC 2.4.1.227): kam1_RS03350 (WP_039721124.1, 645 aa), kam1_RS06635 (WP_143958328.1, 369 aa), kam1_RS10535 (WP_276507660.1, 246 aa), kam1_RS10540 (WP_276507661.1, 131 aa)
- DdlA, D-alanine-D-alanine ligase (COG1181; EC 6.3.2.4): kam1_RS06625 (WP_039720641.1, 309 aa)
- Alr, Alanine racemase (COG0787; EC 5.1.1.1): kam1_RS00305 (WP_039721553.1, 389 aa)
Not found in this genome: MurI (COG0796)
